Organism: Daucus carota
Source: MapMan bin assignment (PLAZA 5.0)

Genes assigned to this bin (3):
- DCAR_003906
- DCAR_003907
- DCAR_007887

MapMan bin: Lipid metabolism > fatty acid biosynthesis > acetyl-CoA generation > plastidial pyruvate dehydrogenase complex > E1 pyruvate dehydrogenase subcomplex > subunit beta
Identifier: 5.1.2.2.1.2
Parent bin: Lipid metabolism > fatty acid biosynthesis > acetyl-CoA generation > plastidial pyruvate dehydrogenase complex > E1 pyruvate dehydrogenase subcomplex
